DTDP-L-rhamnose biosynthesis in Calidithermus terrae

Class: Carbohydrate biosynthesis. Proteins placed by automatic annotation (unreviewed entries).

Member: dTDP-4-dehydrorhamnose 3,5-epimerase (EC 5.1.3.13). Genes: rfbC (Mterra_03579, A0A399E4K4)
  dTDP-4-dehydro-6-deoxy-alpha-D-glucose = dTDP-4-dehydro-beta-L-rhamnose [RHEA:16969]
Other members. Genes: strL (Mterra_01812, A0A399ENP0)
